FMN biosynthesis in Microbacterium foliorum

Class: Cofactor biosynthesis. Proteins placed by automatic annotation (unreviewed entries).

Sub-pathway: FMN from riboflavin (ATP route)
Step 1 of 1: riboflavin kinase (EC 2.7.1.26); FAD synthase (EC 2.7.7.2). Genes: ribF (RN50_03079, A0A0F0KAR9)
  riboflavin + ATP = FMN + ADP + H(+) [RHEA:14357]
  FMN + ATP + H(+) = FAD + diphosphate [RHEA:17237]
